# Photosynthesis > photophosphorylation > photosystem II > repair and reassembly cycle > protease (FtsH1/5)

Organism: Cucumis sativus L.
Source: MapMan bin assignment (PLAZA 5.0)

Genes assigned to this bin (1):
- CsaV3_4G037130

Identifier: 1.1.1.4.1
Parent bin: Photosynthesis > photophosphorylation > photosystem II > repair and reassembly cycle
